AMP biosynthesis via de novo pathway in Azospirillum thermophilum

Class: Purine metabolism. Proteins placed by automatic annotation (unreviewed entries).

Sub-pathway: AMP from IMP
Step 1 of 2: adenylosuccinate synthase (EC 6.3.4.4). Genes: purA (DEW08_23875, A0A2S2CX56)
  IMP + L-aspartate + GTP = N(6)-(1,2-dicarboxyethyl)-AMP + GDP + phosphate + 2 H(+) [RHEA:15753]
Step 2 of 2: adenylosuccinate lyase (EC 4.3.2.2). Genes: DEW08_15000 (A0A2S2CS64)
  (2S)-2-[5-amino-1-(5-phospho-beta-D-ribosyl)imidazole-4-carboxamido]succinate = 5-amino-1-(5-phospho-beta-D-ribosyl)imidazole-4-carboxamide + fumarate [RHEA:23920]
  N(6)-(1,2-dicarboxyethyl)-AMP = fumarate + AMP [RHEA:16853]
